Organism: Palaeococcus pacificus DY20341, genome GCF_000725425.1 (Euryarchaeota); 5 of 5 orthologous groups of one pathway present.

- GcvP1, Glycine cleavage system protein P (pyridoxal-binding), N-terminal domain (COG0403; EC 1.4.4.2): PAP_RS02620 (WP_048164565.1, 451 aa)
- GcvP2, Glycine cleavage system protein P (pyridoxal-binding), C-terminal domain (COG1003; EC 1.4.4.2): PAP_RS02625 (WP_048164566.1, 499 aa)
- GcvT, Glycine cleavage system protein T (aminomethyltransferase) (COG0404; EC 2.1.2.10): PAP_RS00235 (WP_048163954.1, 397 aa)
- GcvH, Glycine cleavage system protein H (lipoate-binding) (COG0509): PAP_RS00225 (WP_048163951.1, 134 aa)
- Lpd, Dihydrolipoyl dehydrogenase (COG1249; EC 1.8.1.4): PAP_RS01860 (WP_048165899.1, 446 aa), PAP_RS02580 (WP_048164557.1, 415 aa)

Pathway or system: Glycine cleavage.
